Coenzyme A biosynthesis in Methanobrevibacter millerae

Class: Cofactor biosynthesis. Proteins placed by automatic annotation (unreviewed entries).

Sub-pathway: CoA from (R)-pantothenate
Step 4 of 5: pantetheine-phosphate adenylyltransferase (EC 2.7.7.3). Genes: cyt (sm9_1706, A0A0U3ECX6), coaD (SAMN02910315_00191, A0A1G5UY64)
  (R)-4'-phosphopantetheine + ATP + H(+) = 3'-dephospho-CoA + diphosphate [RHEA:19801]

Not placed at a step:
Member: aspartate 1-decarboxylase (EC 4.1.1.11); tyrosine decarboxylase (EC 4.1.1.25). Genes: mfnA (sm9_1948, A0A0U2V5X1), mfnA (SAMN02910315_00465, A0A1G5VC99)
  L-aspartate + H(+) = beta-alanine + CO2 [RHEA:19497]
  L-tyrosine + H(+) = tyramine + CO2 [RHEA:14345]
Member: 4-phosphopantoate--beta-alanine ligase (EC 6.3.2.36). Genes: panC (sm9_0909, A0A0U3DS02), SAMN02910315_00296 (A0A1G5V3E1)
  (R)-4-phosphopantoate + beta-alanine + ATP = (R)-4'-phosphopantothenate + AMP + diphosphate + H(+) [RHEA:27930]
Member: pantoate kinase (EC 2.7.1.169). Genes: coaA (sm9_1014, A0A0U2TSD3), SAMN02910315_00746 (A0A1G5VM13)
  (R)-pantoate + ATP = (R)-4-phosphopantoate + ADP + H(+) [RHEA:28246]
Member: GTP-dependent dephospho-CoA kinase (EC 2.7.1.237). Genes: sm9_0851 (A0A0U2V2B1), SAMN02910315_00357 (A0A1G5V478)
  3'-dephospho-CoA + GTP = GDP + CoA + H(+) [RHEA:61156]
Member: 2-dehydropantoate 2-reductase (EC 1.1.1.169). Genes: panE (sm9_1306, A0A0U3CTS0), SAMN02910315_01470 (A0A1G5WKJ5)
  (R)-pantoate + NAD(+) = 2-dehydropantoate + NADH + H(+) [RHEA:61292]
  (R)-pantoate + NADP(+) = 2-dehydropantoate + NADPH + H(+) [RHEA:16233]
